Organism: Musa acuminata
Source: PlantRegMap
Method: promoter scan with the factor's binding motif, no further support

Genes with the motif in their promoter (234):
GSMUA_Achr10G00100_001, GSMUA_Achr10G01870_001, GSMUA_Achr10G02210_001, GSMUA_Achr10G02500_001, GSMUA_Achr10G05300_001, GSMUA_Achr10G05670_001, GSMUA_Achr10G06830_001, GSMUA_Achr10G13570_001, GSMUA_Achr10G15300_001, GSMUA_Achr10G16110_001, GSMUA_Achr10G17970_001, GSMUA_Achr10G19320_001, GSMUA_Achr10G21420_001, GSMUA_Achr10G25880_001, GSMUA_Achr10G27340_001, GSMUA_Achr10G27910_001, GSMUA_Achr10G28470_001, GSMUA_Achr10G28850_001, GSMUA_Achr11G00620_001, GSMUA_Achr11G07230_001, GSMUA_Achr11G08130_001, GSMUA_Achr11G08350_001, GSMUA_Achr11G09800_001, GSMUA_Achr11G10330_001, GSMUA_Achr11G10610_001,
GSMUA_Achr11G11990_001, GSMUA_Achr11G13460_001, GSMUA_Achr11G13470_001, GSMUA_Achr11G14360_001, GSMUA_Achr11G15580_001, GSMUA_Achr11G15890_001, GSMUA_Achr11G19630_001, GSMUA_Achr11G19820_001, GSMUA_Achr11G20370_001, GSMUA_Achr11G22990_001, GSMUA_Achr11G24010_001, GSMUA_Achr11G24230_001, GSMUA_Achr11G24310_001, GSMUA_Achr11G25190_001, GSMUA_Achr11G25590_001, GSMUA_Achr1G00790_001, GSMUA_Achr1G01170_001, GSMUA_Achr1G03100_001, GSMUA_Achr1G05030_001, GSMUA_Achr1G09100_001, GSMUA_Achr1G11110_001, GSMUA_Achr1G11690_001, GSMUA_Achr1G16130_001, GSMUA_Achr1G22840_001, GSMUA_Achr1G25590_001,
GSMUA_Achr1G26420_001, GSMUA_Achr2G01050_001, GSMUA_Achr2G01160_001, GSMUA_Achr2G02300_001, GSMUA_Achr2G02900_001, GSMUA_Achr2G03220_001, GSMUA_Achr2G03340_001, GSMUA_Achr2G03350_001, GSMUA_Achr2G05370_001, GSMUA_Achr2G06120_001, GSMUA_Achr2G12880_001, GSMUA_Achr2G15230_001, GSMUA_Achr2G17900_001, GSMUA_Achr2G20100_001, GSMUA_Achr2G22870_001, GSMUA_Achr3G01960_001, GSMUA_Achr3G01970_001, GSMUA_Achr3G02140_001, GSMUA_Achr3G05780_001, GSMUA_Achr3G06720_001, GSMUA_Achr3G07480_001, GSMUA_Achr3G08660_001, GSMUA_Achr3G08670_001, GSMUA_Achr3G10920_001, GSMUA_Achr3G12800_001,
GSMUA_Achr3G13210_001, GSMUA_Achr3G13213_001, GSMUA_Achr3G13540_001, GSMUA_Achr3G14380_001, GSMUA_Achr3G16760_001, GSMUA_Achr3G16770_001, GSMUA_Achr3G17430_001, GSMUA_Achr3G20830_001, GSMUA_Achr3G21590_001, GSMUA_Achr3G25730_001, GSMUA_Achr3G27132_001, GSMUA_Achr3G29750_001, GSMUA_Achr3G30640_001, GSMUA_Achr3G31540_001, GSMUA_Achr3G32420_001, GSMUA_Achr4G02540_001, GSMUA_Achr4G09480_001, GSMUA_Achr4G12290_001, GSMUA_Achr4G13520_001, GSMUA_Achr4G16310_001, GSMUA_Achr4G16950_001, GSMUA_Achr4G18530_001, GSMUA_Achr4G18900_001, GSMUA_Achr4G19920_001, GSMUA_Achr4G23700_001,
GSMUA_Achr4G24460_001, GSMUA_Achr4G27720_001, GSMUA_Achr4G30380_001, GSMUA_Achr4G30480_001, GSMUA_Achr5G01190_001, GSMUA_Achr5G02110_001, GSMUA_Achr5G03620_001, GSMUA_Achr5G03930_001, GSMUA_Achr5G04080_001, GSMUA_Achr5G04460_001, GSMUA_Achr5G05130_001, GSMUA_Achr5G07070_001, GSMUA_Achr5G08000_001, GSMUA_Achr5G08510_001, GSMUA_Achr5G14660_001, GSMUA_Achr5G15290_001, GSMUA_Achr5G16370_001, GSMUA_Achr5G16400_001, GSMUA_Achr5G17490_001, GSMUA_Achr5G18330_001, GSMUA_Achr5G18420_001, GSMUA_Achr5G18560_001, GSMUA_Achr5G20320_001, GSMUA_Achr5G20330_001, GSMUA_Achr5G21600_001,
GSMUA_Achr5G25160_001, GSMUA_Achr5G29400_001, GSMUA_Achr6G00610_001, GSMUA_Achr6G02910_001, GSMUA_Achr6G04440_001, GSMUA_Achr6G04460_001, GSMUA_Achr6G06370_001, GSMUA_Achr6G07260_001, GSMUA_Achr6G09170_001, GSMUA_Achr6G09300_001, GSMUA_Achr6G09750_001, GSMUA_Achr6G09760_001, GSMUA_Achr6G10870_001, GSMUA_Achr6G11190_001, GSMUA_Achr6G12780_001, GSMUA_Achr6G13782_001, GSMUA_Achr6G13920_001, GSMUA_Achr6G14560_001, GSMUA_Achr6G15810_001, GSMUA_Achr6G17130_001, GSMUA_Achr6G22050_001, GSMUA_Achr6G22110_001, GSMUA_Achr6G25770_001, GSMUA_Achr6G28650_001, GSMUA_Achr6G29952_001,
GSMUA_Achr6G32650_001, GSMUA_Achr6G32670_001, GSMUA_Achr6G33410_001, GSMUA_Achr6G36220_001, GSMUA_Achr6G36470_001, GSMUA_Achr7G00380_001, GSMUA_Achr7G02200_001, GSMUA_Achr7G08080_001, GSMUA_Achr7G10340_001, GSMUA_Achr7G12310_001, GSMUA_Achr7G14000_001, GSMUA_Achr7G14630_001, GSMUA_Achr7G16260_001, GSMUA_Achr7G17610_001, GSMUA_Achr7G18080_001, GSMUA_Achr7G18240_001, GSMUA_Achr7G19570_001, GSMUA_Achr7G26970_001, GSMUA_Achr7G27410_001, GSMUA_Achr7G27452_001, GSMUA_Achr7G27460_001, GSMUA_Achr8G00390_001, GSMUA_Achr8G01440_001, GSMUA_Achr8G05730_001, GSMUA_Achr8G06210_001,
GSMUA_Achr8G10140_001, GSMUA_Achr8G10540_001, GSMUA_Achr8G12710_001, GSMUA_Achr8G13540_001, GSMUA_Achr8G15310_001, GSMUA_Achr8G18240_001, GSMUA_Achr8G21150_001, GSMUA_Achr8G22250_001, GSMUA_Achr8G23510_001, GSMUA_Achr8G23770_001, GSMUA_Achr8G24360_001, GSMUA_Achr8G27920_001, GSMUA_Achr8G29310_001, GSMUA_Achr8G29320_001, GSMUA_Achr8G30190_001, GSMUA_Achr8G32210_001, GSMUA_Achr8G33010_001, GSMUA_Achr8G33720_001, GSMUA_Achr9G02600_001, GSMUA_Achr9G04140_001, GSMUA_Achr9G04770_001, GSMUA_Achr9G06350_001, GSMUA_Achr9G07030_001, GSMUA_Achr9G12530_001, GSMUA_Achr9G17780_001,
GSMUA_Achr9G18000_001, GSMUA_Achr9G19640_001, GSMUA_Achr9G19650_001, GSMUA_Achr9G19660_001, GSMUA_Achr9G19980_001, GSMUA_Achr9G21980_001, GSMUA_Achr9G23470_001, GSMUA_Achr9G23830_001, GSMUA_Achr9G25680_001, GSMUA_Achr9G25690_001, GSMUA_Achr9G26130_001, GSMUA_Achr9G26200_001, GSMUA_Achr9G28640_001, GSMUA_Achr9G29760_001, GSMUA_AchrUn_randomG03570_001, GSMUA_AchrUn_randomG03610_001, GSMUA_AchrUn_randomG03630_001, GSMUA_AchrUn_randomG06440_001, GSMUA_AchrUn_randomG07330_001, GSMUA_AchrUn_randomG07780_001, GSMUA_AchrUn_randomG07900_001, GSMUA_AchrUn_randomG08480_001, GSMUA_AchrUn_randomG08760_001, GSMUA_AchrUn_randomG08930_001, GSMUA_AchrUn_randomG12170_001,
GSMUA_AchrUn_randomG12850_001, GSMUA_AchrUn_randomG19120_001, GSMUA_AchrUn_randomG19470_001, GSMUA_AchrUn_randomG21920_001, GSMUA_AchrUn_randomG22050_001, GSMUA_AchrUn_randomG22980_001, GSMUA_AchrUn_randomG24060_001, GSMUA_AchrUn_randomG25580_001, GSMUA_AchrUn_randomG26160_001

Regulon: GSMUA_Achr10G24560_001 targets
